A KEGG organism pathway
Organism: Podospora bellae-mahoneyi (Eukaryotes > Fungi > Ascomycetes > Sordariomycetes)
Genes are placed on KEGG's reference pathway by orthology. The organism may not use every step.
Only part of this genome's gene assignments is listed here.

Interactions and regulation (reference wiring, genes placed by orthology)
- QC761_116610 [TTK] activates MAD1 by phosphorylation.
- MAD1 dissociates from the complex of MAD2 + slp1.
- The complex of MAD2 + slp1 activates the complex of MAD2 + slp1 + BUB3.
- The complex of MAD2 + slp1 + BUB3 inhibits the complex of APC1 group (APC1, CDC27, apc5, cut9, cut23, APC11, QC761_118830 [APC2], QC761_706750 [APC4], QC761_611820 [APC10]) + slp1.
- The complex of APC1 group + slp1 inhibits CDH1 by ubiquitination.
- rad1_2 binds rad17.
- SCON3/CDC53/HRT1 inhibits CDC6 by ubiquitination.
- CDC6 binds ORC1 group (ORC1, ORC2, ORC3, ORC4, QC761_605540 [ORC5]).
- ORC1 group binds MCM5 group (MCM5, MCM7, CDC54, MCM2, MCM3, MCM6).
- The complex of BUB1 + BUB3 activates slp1 by phosphorylation.
- BUB3 activates the complex of MAD2 + slp1 + BUB3.
- DUN1 inhibits SSN6.
- CDC28 acts indirectly on the complex of PHO85 + PCL1.
- CDC28 activates CDC6 by phosphorylation.
- MIH1 activates CDC28 by dephosphorylation.
- CKS1 binds CDC28.
- ESP1 inhibits the complex of SMC3 + SMC1 + MCD1 + IRR1.
- CDC45 binds MCM5 group.
- The complex of DBF4 + CDC7 activates MCM5 group by phosphorylation.
- The complex of SCON3/CDC53/HRT1 + SCON2 inhibits SWE1 by ubiquitination.
- SWE1 inhibits the complex of CDC28 + CLB2 by phosphorylation.
- QC761_605040 [PRMT5] inhibits SWE1 by phosphorylation.
- The complex of APC1 group + CDH1 inhibits CLB2 by ubiquitination.
- The complex of DBF2 + MOB1 activates CDC14 by phosphorylation.
- CDC14 activates CDH1 by dephosphorylation.

Genes
- BUB1 (QC761_110520): protein kinase [K02178; EC 2.7.11.1]
- cdc16 (QC761_102950): cell cycle arrest protein BUB2 [K02179]
- BUB3 (QC761_601760): mitotic spindle checkpoint protein Bub3 [K02180]
- MCM5 (QC761_0043850): minichromosome maintenance protein 5 [K02209; EC 5.6.2.3]
- MCM7 (QC761_106730): DNA replication licensing factor MCM7 [K02210; EC 5.6.2.3]
- CDC54 (QC761_108690): MCM DNA helicase complex subunit [K02212; EC 5.6.2.3]
- CDC6 (QC761_107650): cell division control protein 6 [K02213]
- CDC7 (QC761_506540): Cell division control protein 7 [K02214; EC 2.7.11.1]
- chk1 (QC761_103950): Chk1 protein kinase [K02216; EC 2.7.11.1]
- CKS1 (QC761_102380): cyclin-dependent kinase regulatory subunit CKS1 [K02219]
- DAM1 (QC761_508260): DASH complex subunit dam1 [K02307]
- DBF4 (QC761_407490): regulatory subunit for Cdc7p protein kinase [K02309]
- ESP1 (QC761_710410): separin protein [K02365; EC 3.4.22.49]
- QC761_605040: hypothetical protein [K02516; EC 2.1.1.320]
- MAD2 (QC761_400170): Mitotic spindle checkpoint component mad2 [K02537]
- MCM2 (QC761_0045460): MCM DNA helicase complex subunit [K02540; EC 5.6.2.3]
- MCM3 (QC761_601280): MCM DNA helicase complex subunit [K02541; EC 5.6.2.3]
- MCM6 (QC761_124060): MCM DNA helicase complex subunit mcm6 [K02542; EC 5.6.2.3]
- MIH1 (QC761_104650): m-phase inducer phosphatase [K02555; EC 3.1.3.48]
- ORC1 (QC761_118490): Origin recognition complex, subunit 1 [K02603]
- ORC2 (QC761_208930): Origin recognition complex subunit 2 [K02604]
- ORC3 (QC761_113235): Origin recognition complex subunit 3 [K02605]
- ORC4 (QC761_603320): origin recognition complex subunit 4 [K02606]
- QC761_605540: hypothetical protein [K02607]
- rad1_2 (QC761_103480): checkpoint clamp complex protein Rad1 [K02830; EC 3.1.11.2]
- SCON3 (QC761_707420): E3 ubiquitin ligase complex SCF subunit scon-3 [K03094]
- SWE1 (QC761_212790): mitosis inhibitor protein kinase swe1 [K03114; EC 2.7.11.1]
- CDC53 (QC761_123890): cullin 1 [K03347]
- APC1 (QC761_502080): Anaphase-promoting complex subunit 1 [K03348]
- QC761_118830: uncharacterized protein [K03349]
- CDC27 (QC761_702560): anaphase-promoting complex subunit cdc27 [K03350]
- QC761_706750: hypothetical protein [K03351]
- apc5 (QC761_120560): APC5 protein [K03352]
- cut9 (QC761_208625): anaphase-promoting complex subunit Cut9 [K03353]
- cut23 (QC761_210630): Anaphase-promoting complex subunit 8 [K03355]
- QC761_611820: hypothetical protein [K03357]
- APC11 (QC761_505200): ubiquitin-protein ligase Anaphase Promoting Complex [K03358]
- GRR1 (QC761_204630): F-box and leucine-rich repeat protein GRR1 [K03360]
- slp1 (QC761_104590): WD repeat-containing protein slp1 [K03363]
- CDH1 (QC761_202780): cell division cycle 20-like protein 1, cofactor of APC complex [K03364]
- TPD3 (QC761_706690): protein phosphatase 2A structural subunit [K03456]
- HRT1 (QC761_708750): RING-box protein hrt1 [K03868; EC 2.3.2.32]
- CDC55 (QC761_114120): protein phosphatase 2A regulatory subunit cdc55 [K04354]
- tmk1 (QC761_505680): mitogen activated protein kinase [K04371; EC 2.7.11.24]
- PPH1 (QC761_601940): Serine/threonine-protein phosphatase PP2A catalytic subunit [K04382; EC 3.1.3.16]
- CDC28 (QC761_406070): Cyclin-dependent kinase catalytic subunit [K04563; EC 2.7.11.22]
- CDC45 (QC761_303430): cell division control protein 45 [K06628]
- SMC1 (QC761_202750): Structural maintenance of chromosomes protein 1 [K06636]
- CDC14 (QC761_102780): cell division control protein 14 [K06639; EC 3.1.3.16, 3.1.3.48]
- DUN1 (QC761_107860): serine/threonine protein kinase [K06641; EC 2.7.11.1]
- PHO85 (QC761_707040): negative regulator of the PHO system [K06655; EC 2.7.11.22]
- PCL1 (QC761_406080): PHO85 cyclin-1 [K06656]
- rad17 (QC761_118620): cell cycle checkpoint protein [K06662]
- SSN6 (QC761_307280): general transcriptional corepressor CYC8 [K06665]
- SMC3 (QC761_706980): Structural maintenance of chromosomes protein 3 [K06669]
- MCD1 (QC761_104290): sister chromatid cohesion protein 1 [K06670]
- IRR1 (QC761_203220): cohesin complex subunit [K06671]
- SCC2 (QC761_304700): Sister chromatid cohesion protein 2 [K06672]
- SMC2 (QC761_603580): Structural maintenance of chromosomes protein 2 [K06674]
- SMC4 (QC761_508760): Structural maintenance of chromosomes protein 4 [K06675]
- QC761_107410: uncharacterized protein [K06676]
- cnd1 (QC761_506550): condensin complex non-SMC subunit Cnd1 [K06677]
- YCG1 (QC761_710580): chromosome condensation complex Condensin, subunit G [K06678]
- MAD1 (QC761_600370): coiled-coil domain-containing protein mad1 [K06679]
- DBF2 (QC761_119190): cell cycle protein kinase DBF2 [K06684; EC 2.7.11.-]
- MOB1 (QC761_308080): MOB kinase activator 1 [K06685]
- QC761_116610: uncharacterized protein [K08866; EC 2.7.12.1]
- SCON2 (QC761_703910): F-box and WD-40 domain protein MET30 [K10259]
- QC761_212800: hypothetical protein [K11272]
- MCM1 (QC761_119280): pheromone receptor transcription factor [K12412]
- POM1 (QC761_200630): serine/threonine protein kinase, CMGC, dual-specificity [K18669; EC 2.7.12.1]
- CLB2 (QC761_113910): G2/mitotic-specific cyclin 2 [K23469]

Name of this pathway: Cell cycle - yeast - Podospora bellae-mahoneyi
KEGG pathway pbel04111
Class: Cellular Processes > Cell growth and death

Mitotic cell cycle progression is accomplished through a reproducible sequence of events, DNA replication (S phase) and mitosis (M phase) separated temporally by gaps (G1 and G2 phases). G1, S, and G2 phases are collectively known as interphase. In yeast Cdc28 is the catalytic subunit of the cyclin-dependent kinase (CDK). At G1 phase Cdc28 associates with G1-cyclins Cln1 to Cln3, while B-type cyclins Clb1 to Clb6 regulate Cdc28 during S, G2, and M phases. Cln3/Cdc28 activity is required for cells to pass through 'start', the commitment point in G1. When Cln3/Cdc28 accumulates more than a certain threshold, SBF (Swi4/Swi6) and MBF (Mbp1/Swi6) are activated, promoting transcription of Cln1, Cln2, and other genes required for S-phase progression. Cln1 and Cln2 interacting with Cdc28 promote activation of B-type cyclin associated CDK, which drives DNA replication and entry into mitosis. Specifically, Cdc28 association with Clb2 and Clb1 promotes entry into mitosis. Cells suffering from DNA damage, spindle misorientation, or spindle assembly defect do not undergo the metaphase-anaphase transition for chromosome segregation and fail to exit from mitosis. The spindle assembly checkpoint activates Mad2, which in turn prevents chromosome segregation by inhibiting degradation of the securin Pds1. Moreover, Pds1 is phosphorylated and stabilized in response to DNA damage in a Chk1-dependent manner. The spindle checkpoint is also involved in the Cdc14 release from the nucleolus. Cdc14 dephosphorylates Swi5, Sic1, and Cdh1, leading to inhibition of Cdc28 and degradation of cyclin required for mitotic exit.
